Taurine and hypotaurine metabolism - Desulforamulus reducens
KEGG pathway drm00430
Organism: Desulforamulus reducens (Prokaryotes > Bacteria > Clostridia > Desulforamulus)
Derived from the reference map by orthology, which does not show that the pathway is active here.
Class: Metabolism > Metabolism of other amino acids

Phosphate acetyltransferase-acetate kinase pathway, acetyl-CoA => acetate (module M00579, complete in this genome):
Step 1: Acetyl-CoA <=> Acetyl phosphate. Acetyl-CoA + Orthophosphate <=> CoA + Acetyl phosphate (R00230, EC 2.3.1.8). Catalysed by putative phosphotransacetylase: Dred_2095, Dred_1306.
Step 2: Acetyl phosphate <=> Acetate. ATP + Acetate <=> ADP + Acetyl phosphate (R00315, EC 2.7.2.1). Catalysed by acetate kinase: Dred_2094.

Further reactions:
- 2-Hydroxyethanesulfonate => Acetaldehyde. 2-Hydroxyethanesulfonate <=> Acetaldehyde + Sulfite (R12763, EC 4.4.1.38). Catalysed by isethionate sulfite-lyase: Dred_2750; isethionate sulfite-lyase activating enzyme: Dred_2752.
- L-Alanine <=> Pyruvate. L-Alanine + NAD+ + H2O <=> Pyruvate + Ammonia + NADH + H+ (R00396, EC 1.4.1.1). Catalysed by alanine dehydrogenase: Dred_2866.

Modules complete in this genome:
- Phosphate acetyltransferase-acetate kinase pathway, acetyl-CoA => acetate (M00579)
